# Protein biosynthesis > organelle machinery > plastidial ribosome > small ribosomal subunit proteome > component psRPS1

Organism: Zoysia japonica ssp. nagirizaki
Source: MapMan bin assignment (PLAZA 5.0)

Genes assigned to this bin (2):
- Zjn_sc00002.1.g03510.1.sm.mkhc
- Zjn_sc00003.1.g02350.1.sm.mkhc

Identifier: 17.7.2.2.1
Parent bin: Protein biosynthesis > organelle machinery > plastidial ribosome > small ribosomal subunit proteome
